A KEGG organism pathway
Organism: Acidithiobacillus caldus ATCC 51756 (Prokaryotes > Bacteria > other Pseudomonadota > Acidithiobacillus)
Genes are placed on KEGG's reference pathway by orthology. The organism may not use every step.

[Reaction sequence 1 (genes listed for only part of it)]
(1) GTP => 2,5-Diamino-6-(5-phospho-D-ribosylamino)pyrimidin-4(3H)-one. GTP + 4 H2O <=> Formate + 2,5-Diamino-6-(5-phospho-D-ribosylamino)pyrimidin-4(3H)-one + 2 Orthophosphate (R00425, EC 3.5.4.25). Catalysed by 3,4-dihydroxy 2-butanone 4-phosphate synthase / GTP cyclohydrolase II: Acaty_c0593.
(2) 2,5-Diamino-6-(5-phospho-D-ribosylamino)pyrimidin-4(3H)-one => 5-Amino-6-(5'-phosphoribosylamino)uracil. 2,5-Diamino-6-(5-phospho-D-ribosylamino)pyrimidin-4(3H)-one + H2O <=> 5-Amino-6-(5'-phosphoribosylamino)uracil + Ammonia (R03459, EC 3.5.4.26). Catalysed by diaminohydroxyphosphoribosylaminopyrimidine deaminase / 5-amino-6-(5-phosphoribosylamino)uracil reductase: Acaty_c0591.
(3) 5-Amino-6-(5'-phosphoribosylamino)uracil => 5-Amino-6-(5'-phospho-D-ribitylamino)uracil. 5-Amino-6-(5'-phospho-D-ribitylamino)uracil + NADP+ <=> 5-Amino-6-(5'-phosphoribosylamino)uracil + NADPH + H+ (R03458, EC 1.1.1.193). Catalysed by diaminohydroxyphosphoribosylaminopyrimidine deaminase / 5-amino-6-(5-phosphoribosylamino)uracil reductase: Acaty_c0591.
(4) 5-Amino-6-(5'-phospho-D-ribitylamino)uracil => 5-Amino-6-(1-D-ribitylamino)uracil. Reaction R07280. No gene is listed for this step.
(5) New starting compound: D-Ribulose 5-phosphate => L-3,4-Dihydroxybutan-2-one 4-phosphate. D-Ribulose 5-phosphate <=> L-3,4-Dihydroxybutan-2-one 4-phosphate + Formate (R07281, EC 4.1.99.12). Catalysed by 3,4-dihydroxy 2-butanone 4-phosphate synthase / GTP cyclohydrolase II: Acaty_c0593.
(6) 5-Amino-6-(1-D-ribitylamino)uracil + L-3,4-Dihydroxybutan-2-one 4-phosphate => 6,7-Dimethyl-8-(D-ribityl)lumazine. 5-Amino-6-(1-D-ribitylamino)uracil + L-3,4-Dihydroxybutan-2-one 4-phosphate <=> 6,7-Dimethyl-8-(D-ribityl)lumazine + 2 H2O + Orthophosphate (R04457, EC 2.5.1.78). Catalysed by 6,7-dimethyl-8-ribityllumazine synthase: Acaty_c0594.
(7) 6,7-Dimethyl-8-(D-ribityl)lumazine => Riboflavin. 2 6,7-Dimethyl-8-(D-ribityl)lumazine <=> Riboflavin + 5-Amino-6-(1-D-ribitylamino)uracil (R00066, EC 2.5.1.9). Catalysed by riboflavin synthase: Acaty_c0592.
(8) Riboflavin => FMN. ATP + Riboflavin <=> ADP + FMN (R00549, EC 2.7.1.26). Catalysed by riboflavin kinase / FMN adenylyltransferase: Acaty_c1484.
(9) FMN => FAD. ATP + FMN <=> Diphosphate + FAD (R00161, EC 2.7.7.2). Catalysed by riboflavin kinase / FMN adenylyltransferase: Acaty_c1484.

[Further reactions]
* Dimethylallyl phosphate + Reduced FMN => Prenylated FMNH2. Dimethylallyl phosphate + Reduced FMN <=> Prenylated FMNH2 + Orthophosphate (R11225, EC 2.5.1.129). Catalysed by flavin prenyltransferase: Acaty_c1426.

[Compounds on the reference map, across all species]
FAD; GTP; FMN; D-Ribulose 5-phosphate; Dimethylallyl diphosphate; Riboflavin; Ribitol; Reduced riboflavin; 5-Amino-6-(5'-phosphoribosylamino)uracil; 2,5-Diamino-6-(5-phospho-D-ribosylamino)pyrimidin-4(3H)-one; FADH2; Prenol; Lumichrome; Reduced FMN; Dimethylbenzimidazole; 6,7-Dimethyl-8-(D-ribityl)lumazine; 5-Amino-6-(5'-phospho-D-ribitylamino)uracil; 5-Amino-6-(1-D-ribitylamino)uracil; 7-Hydroxy-6-methyl-8-ribityllumazine; L-3,4-Dihydroxybutan-2-one 4-phosphate; 2-Amino-5-formylamino-6-(5-phospho-D-ribosylamino)pyrimidin-4(3H)-one; 2,5-Diamino-6-(5-phospho-D-ribitylamino)pyrimidin-4(3H)-one; Dimethylallyl phosphate; Prenylated FMNH2

This pathway is Riboflavin metabolism - Acidithiobacillus caldus ATCC 51756.
KEGG pathway acz00740
Class: Metabolism > Metabolism of cofactors and vitamins

[Related pathways]
* Pentose phosphate pathway; Pentose and glucuronate interconversions; Purine metabolism; Porphyrin metabolism; Terpenoid backbone biosynthesis
